5-phospho-alpha-D-ribose 1-diphosphate biosynthesis in Hydrogenispora ethanolica

Class: Metabolic intermediate biosynthesis. Proteins placed by automatic annotation (unreviewed entries).

Sub-pathway: 5-phospho-alpha-D-ribose 1-diphosphate from D-ribose 5-phosphate (route I)
Step 1 of 1: ribose-phosphate diphosphokinase (EC 2.7.6.1). Genes: prs (EDC14_101250, A0A4R1RSA8)
  D-ribose 5-phosphate + ATP = 5-phospho-alpha-D-ribose 1-diphosphate + AMP + H(+) [RHEA:15609]

Not placed at a step:
Member: phosphopentomutase (EC 5.4.2.7). Genes: deoB (EDC14_102271, A0A4R1RB74)
  alpha-D-ribose 1-phosphate = D-ribose 5-phosphate [RHEA:18793]
  2-deoxy-alpha-D-ribose 1-phosphate = 2-deoxy-D-ribose 5-phosphate [RHEA:27658]
